N-acetylneuraminate degradation in Candidatus Synechococcus spongiarum LMB bulk15M

Class: Amino-sugar metabolism. Proteins placed by automatic annotation (unreviewed entries).

Sub-pathway: D-fructose 6-phosphate from N-acetylneuraminate
Step 3 of 5: N-acylglucosamine-6-phosphate 2-epimerase (EC 5.1.3.9). Genes: BV61_00410 (A0A1T1D3Q0)
  an N-acyl-D-glucosamine 6-phosphate = an N-acyl-D-mannosamine 6-phosphate [RHEA:23932]
